A KEGG organism pathway
Organism: Heterocephalus glaber (naked mole-rat) (Eukaryotes > Animals > Mammals > Rodents)
Projected from a reference pathway through KEGG orthologs, so not all of it need apply to this organism.

Reaction sequence 1
1) L-Leucine <=> 4-Methyl-2-oxopentanoate. L-Leucine + 2-Oxoglutarate <=> 4-Methyl-2-oxopentanoate + L-Glutamate (R01090, EC 2.6.1.42). Catalysed by branched-chain amino acid aminotransferase: Bcat1 (101720534), Bcat2 (101716132).
2) 4-Methyl-2-oxopentanoate + Enzyme N6-(lipoyl)lysine => [Dihydrolipoyllysine-residue (2-methylpropanoyl)transferase] S-(3-methylbutanoyl)dihydrolipoyllysine. 4-Methyl-2-oxopentanoate + Thiamin diphosphate <=> 3-Methyl-1-hydroxybutyl-ThPP + CO2 (R07601, EC 1.2.4.4). Catalysed by 2-oxoisovalerate dehydrogenase E1 component subunit alpha: Bckdha (101705928); 2-oxoisovalerate dehydrogenase E1 component subunit beta: Bckdhb (101725476). Then: 3-Methyl-1-hydroxybutyl-ThPP + Enzyme N6-(lipoyl)lysine <=> [Dihydrolipoyllysine-residue (2-methylpropanoyl)transferase] S-(3-methylbutanoyl)dihydrolipoyllysine + Thiamin diphosphate (R07602, EC 1.2.4.4). Catalysed by 2-oxoisovalerate dehydrogenase E1 component subunit alpha: Bckdha; 2-oxoisovalerate dehydrogenase E1 component subunit beta: Bckdhb.
3) [Dihydrolipoyllysine-residue (2-methylpropanoyl)transferase] S-(3-methylbutanoyl)dihydrolipoyllysine => 3-Methylbutanoyl-CoA + Enzyme N6-(dihydrolipoyl)lysine. 3-Methylbutanoyl-CoA + Enzyme N6-(dihydrolipoyl)lysine <=> CoA + [Dihydrolipoyllysine-residue (2-methylpropanoyl)transferase] S-(3-methylbutanoyl)dihydrolipoyllysine (R04097, EC 2.3.1.168). Catalysed by 2-oxoisovalerate dehydrogenase E2 component (dihydrolipoyl transacylase): Dbt (101722423).
4) Enzyme N6-(dihydrolipoyl)lysine => Enzyme N6-(lipoyl)lysine. Enzyme N6-(dihydrolipoyl)lysine + NAD+ <=> Enzyme N6-(lipoyl)lysine + NADH + H+ (R07618, EC 1.8.1.4). Catalysed by dihydrolipoyl dehydrogenase: Dld (101699518).
5) From the product of step 3: 3-Methylbutanoyl-CoA => 3-Methylcrotonyl-CoA. 3-Methylbutanoyl-CoA + FAD <=> 3-Methylcrotonyl-CoA + FADH2 (R04095, EC 1.3.8.4, 1.3.8.7). Catalysed by acyl-CoA dehydrogenase: Acadm (101710282); isovaleryl-CoA dehydrogenase: Ivd (101710885).
6) 3-Methylcrotonyl-CoA => 3-Methylglutaconyl-CoA. ATP + 3-Methylcrotonyl-CoA + HCO3- <=> ADP + Orthophosphate + 3-Methylglutaconyl-CoA (R04138, EC 6.4.1.4). Catalysed by 3-methylcrotonyl-CoA carboxylase alpha subunit: Mccc1 (101704843); 3-methylcrotonyl-CoA carboxylase beta subunit: Mccc2 (101709282).
7) 3-Methylglutaconyl-CoA <=> (S)-3-Hydroxy-3-methylglutaryl-CoA. (S)-3-Hydroxy-3-methylglutaryl-CoA <=> 3-Methylglutaconyl-CoA + H2O (R02085, EC 4.2.1.18). Catalysed by methylglutaconyl-CoA hydratase: Auh (101719138).
8) (S)-3-Hydroxy-3-methylglutaryl-CoA => Acetoacetate. (S)-3-Hydroxy-3-methylglutaryl-CoA <=> Acetyl-CoA + Acetoacetate (R01360, EC 4.1.3.4). Catalysed by hydroxymethylglutaryl-CoA lyase: Hmgcl (101716848), Hmgcll1 (101723463).

Reaction sequence 2
1) Propanoyl-CoA => (S)-Methylmalonyl-CoA. ATP + Propanoyl-CoA + HCO3- <=> ADP + Orthophosphate + (S)-Methylmalonyl-CoA (R01859, EC 6.4.1.3). Catalysed by propionyl-CoA carboxylase alpha subunit: Pcca (101711474); propionyl-CoA carboxylase beta subunit: Pccb (101699369).
2) (S)-Methylmalonyl-CoA <=> (R)-Methylmalonyl-CoA. (R)-Methylmalonyl-CoA <=> (S)-Methylmalonyl-CoA (R02765, EC 5.1.99.1). Catalysed by methylmalonyl-CoA/ethylmalonyl-CoA epimerase: Mcee (101724683).
3) (R)-Methylmalonyl-CoA <=> Succinyl-CoA (R00833, EC 5.4.99.2). Catalysed by methylmalonyl-CoA mutase: Mmut (101726092).

Further reactions
- 3-Methyl-2-oxobutanoic acid + Thiamin diphosphate => 2-Methyl-1-hydroxypropyl-ThPP. 3-Methyl-2-oxobutanoic acid + Thiamin diphosphate <=> 2-Methyl-1-hydroxypropyl-ThPP + CO2 (R07599, EC 1.2.4.4). Catalysed by 2-oxoisovalerate dehydrogenase E1 component subunit alpha: Bckdha; 2-oxoisovalerate dehydrogenase E1 component subunit beta: Bckdhb.
- 2-Methyl-1-hydroxypropyl-ThPP + Enzyme N6-(lipoyl)lysine <=> [Dihydrolipoyllysine-residue (2-methylpropanoyl)transferase] S-(2-methylpropanoyl)dihydrolipoyllysine + Thiamin diphosphate (R07600, EC 1.2.4.4). Catalysed by 2-oxoisovalerate dehydrogenase E1 component subunit alpha: Bckdha; 2-oxoisovalerate dehydrogenase E1 component subunit beta: Bckdhb.
- (S)-3-Methyl-2-oxopentanoic acid + Thiamin diphosphate => 2-Methyl-1-hydroxybutyl-ThPP. (S)-3-Methyl-2-oxopentanoic acid + Thiamin diphosphate <=> 2-Methyl-1-hydroxybutyl-ThPP + CO2 (R07603, EC 1.2.4.4). Catalysed by 2-oxoisovalerate dehydrogenase E1 component subunit alpha: Bckdha; 2-oxoisovalerate dehydrogenase E1 component subunit beta: Bckdhb.
- Enzyme N6-(lipoyl)lysine + 2-Methyl-1-hydroxybutyl-ThPP => [Dihydrolipoyllysine-residue (2-methylpropanoyl)transferase] S-(2-methylbutanoyl)dihydrolipoyllysine + Thiamin diphosphate. 2-Methyl-1-hydroxybutyl-ThPP + Enzyme N6-(lipoyl)lysine <=> [Dihydrolipoyllysine-residue (2-methylpropanoyl)transferase] S-(2-methylbutanoyl)dihydrolipoyllysine + Thiamin diphosphate (R07604, EC 1.2.4.4). Catalysed by 2-oxoisovalerate dehydrogenase E1 component subunit alpha: Bckdha; 2-oxoisovalerate dehydrogenase E1 component subunit beta: Bckdhb.
- [Dihydrolipoyllysine-residue (2-methylpropanoyl)transferase] S-(2-methylbutanoyl)dihydrolipoyllysine => (S)-2-Methylbutanoyl-CoA + Enzyme N6-(dihydrolipoyl)lysine. (S)-2-Methylbutanoyl-CoA + Enzyme N6-(dihydrolipoyl)lysine <=> CoA + [Dihydrolipoyllysine-residue (2-methylpropanoyl)transferase] S-(2-methylbutanoyl)dihydrolipoyllysine (R03174, EC 2.3.1.168). Catalysed by 2-oxoisovalerate dehydrogenase E2 component (dihydrolipoyl transacylase): Dbt.
- (S)-2-Methylbutanoyl-CoA => 2-Methylbut-2-enoyl-CoA. (S)-2-Methylbutanoyl-CoA + Acceptor <=> 2-Methylbut-2-enoyl-CoA + Reduced acceptor (R03172, EC 1.3.8.1, 1.3.8.5, 1.3.8.7). Catalysed by butyryl-CoA dehydrogenase: Acads (101722158); acyl-CoA dehydrogenase: Acadm; short-chain 2-methylacyl-CoA dehydrogenase: Acadsb (101698912).
- 2-Methylbut-2-enoyl-CoA => (2S,3S)-3-Hydroxy-2-methylbutanoyl-CoA. (2S,3S)-3-Hydroxy-2-methylbutanoyl-CoA <=> 2-Methylbut-2-enoyl-CoA + H2O (R04204, EC 4.2.1.17). Catalysed by enoyl-CoA hydratase: Echs1 (101697414); enoyl-CoA hydratase / 3-hydroxyacyl-CoA dehydrogenase / 3,2-trans-enoyl-CoA isomerase: Ehhadh (101699730); enoyl-CoA hydratase / long-chain 3-hydroxyacyl-CoA dehydrogenase: Hadha (101724137).
- (2S,3S)-3-Hydroxy-2-methylbutanoyl-CoA <=> 2-Methylacetoacetyl-CoA. (2S,3S)-3-Hydroxy-2-methylbutanoyl-CoA + NAD+ <=> 2-Methylacetoacetyl-CoA + NADH + H+ (R04203, EC 1.1.1.178, 1.1.1.35). Catalysed by 3-hydroxyacyl-CoA dehydrogenase: Hadh (101712136); enoyl-CoA hydratase / 3-hydroxyacyl-CoA dehydrogenase / 3,2-trans-enoyl-CoA isomerase: Ehhadh; 3-hydroxyacyl-CoA dehydrogenase / 3-hydroxy-2-methylbutyryl-CoA dehydrogenase: Hsd17b10 (101712281).
- 2-Methylacetoacetyl-CoA => Propanoyl-CoA + Acetyl-CoA. Propanoyl-CoA + Acetyl-CoA <=> CoA + 2-Methylacetoacetyl-CoA (R00927, EC 2.3.1.16). Catalysed by acetyl-CoA acyltransferase 2: Acaa2 (101721744); acetyl-CoA acyltransferase: Hadhb (101725212); acetyl-CoA acyltransferase 1: Acaa1 (101713505), 101714191.
- Acetyl-CoA <=> Acetoacetyl-CoA. 2 Acetyl-CoA <=> CoA + Acetoacetyl-CoA (R00238, EC 2.3.1.16, 2.3.1.9). Catalysed by acetyl-CoA C-acetyltransferase: Acat1 (101709659), Acat2 (101712256); acetyl-CoA acyltransferase 2: Acaa2; acetyl-CoA acyltransferase: Hadhb; acetyl-CoA acyltransferase 1: Acaa1, 101714191.
- Acetyl-CoA + Acetoacetyl-CoA => (S)-3-Hydroxy-3-methylglutaryl-CoA. (S)-3-Hydroxy-3-methylglutaryl-CoA + CoA <=> Acetyl-CoA + H2O + Acetoacetyl-CoA (R01978, EC 2.3.3.10). Catalysed by hydroxymethylglutaryl-CoA synthase: Hmgcs1 (101712604), Hmgcs2 (101712063).
- [Dihydrolipoyllysine-residue (2-methylpropanoyl)transferase] S-(2-methylpropanoyl)dihydrolipoyllysine => 2-Methylpropanoyl-CoA + Enzyme N6-(dihydrolipoyl)lysine. 2-Methylpropanoyl-CoA + Enzyme N6-(dihydrolipoyl)lysine <=> CoA + [Dihydrolipoyllysine-residue (2-methylpropanoyl)transferase] S-(2-methylpropanoyl)dihydrolipoyllysine (R02662, EC 2.3.1.168). Catalysed by 2-oxoisovalerate dehydrogenase E2 component (dihydrolipoyl transacylase): Dbt.
- 2-Methylpropanoyl-CoA => 2-Methylprop-2-enoyl-CoA. 2-Methylpropanoyl-CoA + Acceptor <=> 2-Methylprop-2-enoyl-CoA + Reduced acceptor (R02661, EC 1.3.8.1, 1.3.8.5, 1.3.8.7, 1.3.99.-). Catalysed by butyryl-CoA dehydrogenase: Acads; acyl-CoA dehydrogenase: Acadm; short-chain 2-methylacyl-CoA dehydrogenase: Acadsb; isobutyryl-CoA dehydrogenase: Acad8 (101709235).
- 2-Methylprop-2-enoyl-CoA => (S)-3-Hydroxyisobutyryl-CoA. 2-Methylprop-2-enoyl-CoA + H2O <=> (S)-3-Hydroxyisobutyryl-CoA (R04224, EC 4.2.1.17). Catalysed by enoyl-CoA hydratase: Echs1; enoyl-CoA hydratase / 3-hydroxyacyl-CoA dehydrogenase / 3,2-trans-enoyl-CoA isomerase: Ehhadh; enoyl-CoA hydratase / long-chain 3-hydroxyacyl-CoA dehydrogenase: Hadha.
- (S)-3-Hydroxyisobutyryl-CoA => (S)-3-Hydroxyisobutyrate. (S)-3-Hydroxyisobutyryl-CoA + H2O <=> CoA + (S)-3-Hydroxyisobutyrate (R05064, EC 3.1.2.4). Catalysed by 3-hydroxyisobutyryl-CoA hydrolase: Hibch (101725904).
- (S)-3-Hydroxyisobutyrate <=> (S)-Methylmalonate semialdehyde. (S)-3-Hydroxyisobutyrate + NAD+ <=> (S)-Methylmalonate semialdehyde + NADH + H+ (R05066, EC 1.1.1.31). Catalysed by 3-hydroxyisobutyrate dehydrogenase: Hibadh (101705721).
- (S)-Methylmalonate semialdehyde => Methylmalonate. (S)-Methylmalonate semialdehyde + NAD+ + H2O <=> Methylmalonate + NADH + H+ (R03869, EC 1.2.1.3). Catalysed by aldehyde dehydrogenase (NAD+): Aldh2 (101706449), Aldh3a2 (101711406), Aldh1b1 (101701236), Aldh16a1 (101700529); aldehyde dehydrogenase family 9 member A1: Aldh9a1 (101717741); aldehyde dehydrogenase family 7 member A1: Aldh7a1 (101711696).
- Methylmalonate => (R)-Methylmalonyl-CoA. Methylmalonate + CoA + ATP <=> (R)-Methylmalonyl-CoA + AMP + Diphosphate (R03383, EC 6.2.1.-). Catalysed by malonyl-CoA/methylmalonyl-CoA synthetase: Acsf3 (101708737).
- (S)-Methylmalonate semialdehyde => Methylmalonate. Methylmalonate + Hydrogen peroxide <=> (S)-Methylmalonate semialdehyde + Oxygen + H2O (R03871, EC 1.2.3.1). Catalysed by aldehyde oxidase: LOC101710340 (101710340), Aox4 (101722324), Aox1 (101722898).
- 3-Methylcrotonyl-CoA <=> 3-Hydroxyisovaleryl-CoA. 3-Hydroxyisovaleryl-CoA <=> 3-Methylcrotonyl-CoA + H2O (R04137, EC 4.2.1.17). Catalysed by enoyl-CoA hydratase: Echs1; enoyl-CoA hydratase / 3-hydroxyacyl-CoA dehydrogenase / 3,2-trans-enoyl-CoA isomerase: Ehhadh; enoyl-CoA hydratase / long-chain 3-hydroxyacyl-CoA dehydrogenase: Hadha.
- Acetoacetate <=> Acetoacetyl-CoA. Succinyl-CoA + Acetoacetate <=> Succinate + Acetoacetyl-CoA (R00410, EC 2.8.3.5). Catalysed by 3-oxoacid CoA-transferase: Oxct1 (101718900), Oxct2 (101716155).
- Acetoacetate => Acetoacetyl-CoA. ATP + Acetoacetate + CoA <=> AMP + Diphosphate + Acetoacetyl-CoA (R01357, EC 6.2.1.16). Catalysed by acetoacetyl-CoA synthetase: Aacs (101700737).
- L-Valine <=> 3-Methyl-2-oxobutanoic acid. L-Valine + 2-Oxoglutarate <=> 3-Methyl-2-oxobutanoic acid + L-Glutamate (R01214, EC 2.6.1.42). Catalysed by branched-chain amino acid aminotransferase: Bcat1, Bcat2.
- (R)-3-Amino-2-methylpropanoate <=> 2-Methyl-3-oxopropanoate. (R)-3-Amino-2-methylpropanoate + Pyruvate <=> 2-Methyl-3-oxopropanoate + L-Alanine (R02050, EC 2.6.1.40). Catalysed by alanine-glyoxylate transaminase / (R)-3-amino-2-methylpropionate-pyruvate transaminase: Agxt2 (101714498).
- 2-Methyl-3-oxopropanoate => Propanoyl-CoA. 2-Methyl-3-oxopropanoate + CoA + NAD+ <=> Propanoyl-CoA + CO2 + NADH + H+ (R00922, EC 1.2.1.27). Catalysed by malonate-semialdehyde dehydrogenase (acetylating) / methylmalonate-semialdehyde dehydrogenase: Aldh6a1 (101705709).
- L-Isoleucine => (S)-3-Methyl-2-oxopentanoic acid. L-Isoleucine + H2O + Oxygen <=> (S)-3-Methyl-2-oxopentanoic acid + Ammonia + Hydrogen peroxide (R02197, EC 1.4.3.2). Catalysed by L-amino-acid oxidase: Il4i1 (101710424).
- L-Isoleucine <=> (S)-3-Methyl-2-oxopentanoic acid. L-Isoleucine + 2-Oxoglutarate <=> (S)-3-Methyl-2-oxopentanoic acid + L-Glutamate (R02199, EC 2.6.1.42). Catalysed by branched-chain amino acid aminotransferase: Bcat1, Bcat2.
- L-3-Aminoisobutanoate <=> (S)-Methylmalonate semialdehyde. L-3-Aminoisobutanoate + 2-Oxoglutarate <=> (S)-Methylmalonate semialdehyde + L-Glutamate (R04188, EC 2.6.1.22). Catalysed by 4-aminobutyrate aminotransferase / (S)-3-amino-2-methylpropionate transaminase: Abat (101712584).

Compounds on the reference map, across all species
Acetyl-CoA; Thiamin diphosphate; Succinyl-CoA; Propanoyl-CoA; L-Leucine; 3-Methyl-2-oxobutanoic acid; Acetoacetate; L-Valine; 4-Methyl-2-oxopentanoate; Acetoacetyl-CoA; 2-Methyl-3-oxopropanoate; (S)-3-Hydroxy-3-methylglutaryl-CoA; L-Isoleucine; 2-Methylpropanoyl-CoA; (S)-3-Methyl-2-oxopentanoic acid; (S)-Methylmalonyl-CoA; (R)-3-Amino-2-methylpropanoate; (R)-Methylmalonyl-CoA; Methylmalonate; 3-Methylbutanoyl-CoA; 3-Methylcrotonyl-CoA; 3-Methylglutaconyl-CoA; L-3-Aminoisobutanoate; 2-Methylacetoacetyl-CoA; 2-Methylbut-2-enoyl-CoA; 2-Methylprop-2-enoyl-CoA; (2S,3S)-3-Hydroxy-2-methylbutanoyl-CoA; Branched chain fatty acid; 3-Hydroxyisovaleryl-CoA; (S)-3-Hydroxyisobutyryl-CoA; (S)-3-Hydroxyisobutyrate; (S)-Methylmalonate semialdehyde; Enzyme N6-(lipoyl)lysine; Enzyme N6-(dihydrolipoyl)lysine; 3-Methyl-1-hydroxybutyl-ThPP; [Dihydrolipoyllysine-residue (2-methylpropanoyl)transferase] S-(3-methylbutanoyl)dihydrolipoyllysine; 2-Methyl-1-hydroxypropyl-ThPP; [Dihydrolipoyllysine-residue (2-methylpropanoyl)transferase] S-(2-methylpropanoyl)dihydrolipoyllysine; 2-Methyl-1-hydroxybutyl-ThPP; [Dihydrolipoyllysine-residue (2-methylpropanoyl)transferase] S-(2-methylbutanoyl)dihydrolipoyllysine; (S)-2-Methylbutanoyl-CoA; 3-Hydroxyisovalerate

Name of this pathway: Valine, leucine and isoleucine degradation - Heterocephalus glaber (naked mole-rat)
KEGG pathway hgl00280
Class: Metabolism > Amino acid metabolism

Modules complete in this genome
- Leucine degradation, leucine => acetoacetate + acetyl-CoA (M00036)
- Propanoyl-CoA metabolism, propanoyl-CoA => succinyl-CoA (M00741)

Related pathways
- Citrate cycle (TCA cycle); Pyrimidine metabolism; Valine, leucine and isoleucine biosynthesis; Propanoate metabolism; Terpenoid backbone biosynthesis
